A KEGG organism pathway
Organism: Candidatus Thiocaldithrix dubininis (Prokaryotes > Bacteria > other Gammaproteobacteria > Thiocaldithrix)
Derived from the reference map by orthology, which does not show that the pathway is active here.

Genes
* recJ (QJT80_06100): single-stranded-DNA-specific exonuclease RecJ [K07462; EC 3.1.-.-]
* ssb (QJT80_08715): single-stranded DNA-binding protein [K03111]
* recF (QJT80_00045): DNA replication and repair protein RecF [K03629]
* recO (QJT80_09585): DNA repair protein RecO [K03584]
* recR (QJT80_03495): recombination mediator RecR [K06187]
* recA (QJT80_03735): recombinase RecA [K03553]
* polA (QJT80_15225): DNA polymerase I [K02335; EC 2.7.7.7]
* ruvA (QJT80_02425): Holliday junction branch migration protein RuvA [K03550]
* ruvB (QJT80_00470): Holliday junction branch migration DNA helicase RuvB [K03551; EC 5.6.2.4]
* ruvC (QJT80_02430): crossover junction endodeoxyribonuclease RuvC [K01159; EC 3.1.21.10]
* recG (QJT80_09975): ATP-dependent DNA helicase RecG [K03655; EC 5.6.2.4]
* recB (QJT80_06495): exodeoxyribonuclease V subunit beta [K03582; EC 3.1.11.5]
* recC (QJT80_03725): exodeoxyribonuclease V subunit gamma [K03583; EC 3.1.11.5]
* recD (QJT80_11085): exodeoxyribonuclease V subunit alpha [K03581; EC 3.1.11.5]
* dnaE (QJT80_05540): DNA polymerase III subunit alpha [K02337; EC 2.7.7.7]
* dnaN (QJT80_00040): DNA polymerase III subunit beta [K02338; EC 2.7.7.7]
* dnaX (QJT80_12500): DNA polymerase III subunit gamma/tau [K02343; EC 2.7.7.7]
* holA (QJT80_11310): DNA polymerase III subunit delta [K02340; EC 2.7.7.7]
* holB (QJT80_07000): DNA polymerase III subunit delta' [K02341; EC 2.7.7.7]
* QJT80_01415: exonuclease domain-containing protein [K02342; EC 2.7.7.7]
* dnaQ (QJT80_12170): DNA polymerase III subunit epsilon [K02342; EC 2.7.7.7]
* QJT80_09415: DNA polymerase III subunit chi [K02339; EC 2.7.7.7]
* priA (QJT80_02395): primosomal protein N' [K04066; EC 5.6.2.4]

The pathway described above: Homologous recombination - Candidatus Thiocaldithrix dubininis
KEGG pathway tdu03440
Class: Genetic Information Processing > Replication and repair

Homologous recombination (HR) is essential for the accurate repair of DNA double-strand breaks (DSBs), potentially lethal lesions. HR takes place in the late S-G2 phase of the cell cycle and involves the generation of a single-stranded region of DNA, followed by strand invasion, formation of a Holliday junction, DNA synthesis using the intact strand as a template, branch migration and resolution. It is investigated that RecA/Rad51 family proteins play a central role. The breast cancer susceptibility protein Brca2 and the RecQ helicase BLM (Bloom syndrome mutated) are tumor suppressors that maintain genome integrity, at least in part, through HR.
